Organism: Methanosalsum zhilinae DSM 4017, genome GCF_000217995.1 (Euryarchaeota); 4 of 9 orthologous groups of one pathway present.

- NadA, Quinolinate synthase (COG0379; EC 2.5.1.72): MZHIL_RS01990 (WP_013897702.1, 310 aa)
- NadC, Nicotinate-nucleotide pyrophosphorylase (COG0157; EC 2.4.2.19): MZHIL_RS02000 (WP_013897704.1, 277 aa)
- NadE, NAD+ synthase (COG0171; EC 6.3.1.5): MZHIL_RS00305 (WP_013897377.1, 264 aa)
- NadR, Nicotinamide mononucleotide adenylyltransferase (COG1056; EC 2.7.7.1): MZHIL_RS00890 (WP_048815586.1, 172 aa)
Not found in this genome: NadB (COG0029), PncB (COG1488), NadD (COG1057), PncC (COG1546), NadR3 (COG3172)

Pathway or system: NAD biosynthesis.
